Organism: Beta vulgaris
Source: MapMan bin assignment (PLAZA 5.0)

Glycolysis (22):
EL10Ac4g08907, EL10Ac2g03966, EL10Ac8g18423, EL10Ac6g15327, EL10Ac8g20072, EL10Ac2g03271, EL10Ac9g22587, EL10Ac3g06013, EL10Ac7g16983, EL10Ac2g03871, EL10Ac5g11795, EL10Ac1g01822, EL10Ac2g04127, EL10Ac4g09298, EL10Ac2g04743, EL10Ac2g04034, EL10As4g23467, EL10Ac2g02685, EL10Ac8g20133, EL10Ac7g16023, EL10Ac8g18348, EL10Ac9g21184

Pyruvate oxidation (6):
EL10Ac1g00928, EL10Ac2g02656, EL10Ac3g06260, EL10Ac3g06287, EL10Ac5g11340, EL10Ac6g13096

Tricarboxylic acid cycle (29):
EL10Ac1g00301, EL10Ac1g00523, EL10Ac1g00707, EL10Ac1g01467, EL10Ac1g02199, EL10Ac3g06287, EL10Ac4g07801, EL10Ac4g08318, EL10Ac4g08761, EL10Ac4g10124, EL10Ac4g10165, EL10Ac5g10819, EL10Ac5g11271, EL10Ac6g13374, EL10Ac6g15092, EL10Ac6g15230, EL10Ac6g15333, EL10Ac6g15572, EL10Ac7g16268, EL10Ac7g16596, EL10Ac7g16991, EL10Ac8g19321, EL10Ac8g20245, EL10Ac9g20793, EL10Ac9g21379,
EL10Ac9g21735, EL10Ac9g21933, EL10Ac9g22883, EL10Ac9g22963

Oxidative phosphorylation (93):
EL10Ac1g00114, EL10Ac1g00247, EL10Ac1g00522, EL10Ac1g00721, EL10Ac1g00726, EL10Ac1g00908, EL10Ac1g01008, EL10Ac1g01157, EL10Ac1g01528, EL10Ac1g02084, EL10Ac1g02199, EL10Ac1g02370, EL10Ac2g02666, EL10Ac2g02751, EL10Ac2g02768, EL10Ac2g02769, EL10Ac2g03144, EL10Ac2g03207, EL10Ac2g03211, EL10Ac2g03303, EL10Ac2g03641, EL10Ac2g03916, EL10Ac2g04502, EL10Ac3g05077, EL10Ac3g05084,
EL10Ac3g05626, EL10Ac3g05662, EL10Ac3g05849, EL10Ac3g05917, EL10Ac3g06399, EL10Ac3g06748, EL10Ac3g06986, EL10Ac4g07614, EL10Ac4g08174, EL10Ac4g09125, EL10Ac4g09457, EL10Ac4g09668, EL10Ac5g10471, EL10Ac5g10496, EL10Ac5g10810, EL10Ac5g10844, EL10Ac5g10864, EL10Ac5g11127, EL10Ac5g11334, EL10Ac5g11393, EL10Ac5g11436, EL10Ac5g11562, EL10Ac5g11826, EL10Ac5g11896, EL10Ac5g11908,
EL10Ac5g12104, EL10Ac5g12205, EL10Ac5g12210, EL10Ac5g12442, EL10Ac5g12542, EL10Ac5g12913, EL10Ac5g13047, EL10Ac6g13408, EL10Ac6g13463, EL10Ac6g14143, EL10Ac6g14265, EL10Ac6g14324, EL10Ac6g14949, EL10Ac6g14972, EL10Ac6g15091, EL10Ac6g15534, EL10Ac7g15830, EL10Ac7g15980, EL10Ac7g16104, EL10Ac7g16918, EL10Ac7g17093, EL10Ac7g17253, EL10Ac7g17455, EL10Ac7g17770, EL10Ac7g18239,
EL10Ac8g18349, EL10Ac8g18877, EL10Ac8g19071, EL10Ac8g20533, EL10Ac8g20629, EL10Ac9g21007, EL10Ac9g21036, EL10Ac9g21174, EL10Ac9g21478, EL10Ac9g21636, EL10Ac9g21724, EL10Ac9g21950, EL10Ac9g22057, EL10Ac9g22109, EL10Ac9g22159, EL10Ac9g22327, EL10Ac9g22446, EL10Ac9g22772

MapMan bin: Cellular respiration
Identifier: 2
Child terms with annotated genes: Cellular respiration > glycolysis (22); Cellular respiration > pyruvate oxidation (6); Cellular respiration > tricarboxylic acid cycle (29); Cellular respiration > oxidative phosphorylation (93)
